Organism: Equus asinus. Proteins placed by automatic annotation (unreviewed entries).

Member: aminocarboxymuconate-semialdehyde decarboxylase (EC 4.1.1.45). Genes: ACMSD (A0A8C4LDQ8)
  (2Z,4Z)-2-amino-3-carboxymuconate 6-semialdehyde + H(+) = 2-aminomuconate 6-semialdehyde + CO2 [RHEA:16557]

Pathway: quinolate metabolism (secondary metabolite metabolism) in Equus asinus.
